Urea cycle in Vanessa tameamea

Class: Nitrogen metabolism. Proteins placed by automatic annotation (unreviewed entries).

Sub-pathway: (N(omega)-L-arginino)succinate from L-aspartate and L-citrulline
Step 1 of 1: argininosuccinate synthase (EC 6.3.4.5). Genes: LOC113392749 (A0A8B8HJY3)
  L-citrulline + L-aspartate + ATP = 2-(N(omega)-L-arginino)succinate + AMP + diphosphate + H(+) [RHEA:10932]

Sub-pathway: L-ornithine and urea from L-arginine
Step 1 of 1: arginase (EC 3.5.3.1). Genes: LOC113392563 (A0A8B8HJ50)
  L-arginine + H2O = urea + L-ornithine [RHEA:20569]
